Organism: Zoysia japonica ssp. nagirizaki
Source: MapMan bin assignment (PLAZA 5.0)

Genes assigned to this bin (1):
- Zjn_sc00034.1.g00790.1.am.mkhc

MapMan bin: Protein translocation > chloroplast > thylakoid membrane SRP insertion system > SRP receptor protein (cpFtsY)
Identifier: 23.1.7.4
Parent bin: Protein translocation > chloroplast > thylakoid membrane SRP insertion system
